A KEGG organism pathway
Organism: Microbacterium suwonense (Prokaryotes > Bacteria > Actinomycetota > Microbacterium)
The steps and any description are KEGG's general ones. This genome's genes are matched to them by orthology.

Genes:
  GCM10025863_21170: hypothetical protein [K01190; EC 3.2.1.23]
  GCM10025863_29440: hypothetical protein [K01190; EC 3.2.1.23]
  GCM10025863_29450: hypothetical protein [K01190; EC 3.2.1.23]
  GCM10025863_28450: hypothetical protein [K01191; EC 3.2.1.24]
  GCM10025863_06110: hypothetical protein [K01192; EC 3.2.1.25]
  GCM10025863_11250: alpha-L-fucosidase [K01206; EC 3.2.1.51]
  GCM10025863_11330: alpha-L-fucosidase [K01206; EC 3.2.1.51]

Name of this pathway: Other glycan degradation - Microbacterium suwonense
KEGG pathway msuw00511
Class: Metabolism > Glycan biosynthesis and metabolism
